Clusters of the STRING functional association network
Organism: Pseudosulfitobacter pseudonitzschiae

Mostly uncharacterized, incl. Sugar-phosphatase activity, and EF-Hand 1, calcium-binding site: SHE53464.1, SHE53505.1, SHE55616.1, SHE55644.1, ftsN, SHE68286.1, SHF21104.1, SHF26215.1, yiaD, SHF26329.1, SHF69177.1, SHF81662.1, SHF68521.1
Mixed, incl. SPOR domain, and Outer membrane protein, bacterial: ftsN, SHE68286.1, SHF26215.1, yiaD, SHF26329.1
Mixed, incl. Sugar-phosphatase activity, and EF-Hand 1, calcium-binding site: SHE53464.1, SHE53505.1, SHF21104.1, SHF81662.1, SHF68521.1
Mixed, incl. Rhomboid family, and Exodeoxyribonuclease V complex: SHE45758.1, SHE40924.1, SHE57724.1, dacB, SHE89792.1, recD2, SHE85244.1, SHF30501.1, SHF73611.1, SHF76573.1
Mixed, incl. Rhomboid family, and Exodeoxyribonuclease V complex: SHE40924.1, SHE57724.1, recD2, SHE85244.1, SHF30501.1
Mixed, incl. AsmA-like, C-terminal, and Porin domain superfamily: SHE62704.1, SHE97575.1, SHF02104.1, opmA, SHF57716.1, SHF72068.1
Mixed, incl. Coenzyme F420 binding, and FtsX-like permease family: SHE95705.1, ftsE, SHE95784.1, SHE95823.1, SHE95856.1
Mixed, incl. Cytochrome C and Quinol oxidase polypeptide I, and Vicinal oxygen chelate (VOC) domain: SHE42609.1, SHF67584.1, SHF67640.1, SHF67664.1, SHG22044.1
Mixed, incl. Acyl-CoA dehydrogenase N terminal , and Metallo-beta-lactamase: dmdC, gloB-2, SHF27158.1, ctaH, SHF27220.1
Mixed, incl. Bacterial SH3 domain homologues, and tRNA 5-leader removal: SHE49091.1, SHE86407.1, SHF21193.1, SHF21276.1, fabG-6, SHF21333.1, SHF21387.1, bepA-2, SHF21474.1, SHF73706.1, SHF73741.1, yokF
Mixed, incl. tRNA 5-leader removal, and SH3-like domain, bacterial-type: SHE49091.1, SHE86407.1, SHF21474.1, SHF73706.1, SHF73741.1, yokF
Mixed, incl. cob(I)yrinic acid a,c-diamide adenosyltransferase activity, and Bacterial SH3 domain homologues: SHF21193.1, SHF21276.1, fabG-6, SHF21333.1, SHF21387.1, bepA-2
Mixed, incl. Lysin motif, and Ribonucleotide catabolic process: nlpD, pcm-2, surE, polS, SHE52415.1
Mixed, incl. DNA repair, and DNA conformation change: recJ, uvrD, recN, dnaB, lexA, uvrA, recA, uvrB, dnaE1, priA, topA, rnhA, parC, uvrC, recR, ybaB, dnaX-2, gyrB, mutS, maf, coaE, dnaQ, gyrB-2, leuE, recF, dnaN, dnaA, recQ-2, polA, rnhB, SHF55969.1, mutL, dinB, ssb, mnmA, SHF79967.1, ligA, recG, SHF80090.1, mfd, gyrA, SHG01286.1
Mixed, incl. Type II secretion system (T2SS), protein F, and Negative regulation by symbiont of host apoptotic process: SHE40843.1, SHE54029.1, SHE94267.1, SHE94299.1, SHE94340.1, SHE94381.1, SHE94418.1, SHE94456.1, SHE94493.1, SHE94531.1, SHE94567.1, SHE94602.1, SHE94638.1, SHF02867.1, SHF02904.1, SHF02940.1, SHF02975.1, SHF03016.1, SHF03052.1, SHF03091.1, minD-2, pal-2, pulD, SHF03247.1, SHF03329.1, SHF24821.1, SHF24845.1, SHF24874.1
Mixed, incl. Type II secretion system (T2SS), protein F, and Negative regulation by symbiont of host apoptotic process: SHE40843.1, SHE54029.1, SHF02867.1, SHF02904.1, SHF02940.1, SHF02975.1, SHF03016.1, SHF03052.1, SHF03091.1, minD-2, pal-2, pulD, SHF03247.1, SHF03329.1, SHF24821.1, SHF24845.1, SHF24874.1
DNA repair, and DNA conformation change: recJ, uvrD, recN, dnaB, lexA, uvrA, recA, uvrB, dnaE1, priA, topA, rnhA, parC, uvrC, recR, ybaB, dnaX-2, gyrB, mutS, maf, coaE, dnaQ, gyrB-2, leuE, recF, dnaN, dnaA, recQ-2, polA, rnhB, SHF55969.1, mutL, dinB, ssb, mfd, gyrA, SHG01286.1
Mixed, incl. Type II secretion system (T2SS), protein F, and TPR repeat: SHF02867.1, SHF02904.1, SHF02940.1, SHF02975.1, SHF03016.1, SHF03052.1, SHF03091.1, minD-2, pal-2, pulD, SHF03247.1
Mixed, incl. Type II secretion system (T2SS), protein F, and BON domain: SHF03016.1, SHF03052.1, SHF03091.1, minD-2, pulD, SHF03247.1
DNA repair, and DNA conformation change: recJ, uvrD, recN, dnaB, lexA, uvrA, recA, uvrB, dnaE1, priA, topA, parC, uvrC, recR, ybaB, dnaX-2, gyrB, mutS, gyrB-2, leuE, recF, dnaN, dnaA, recQ-2, polA, SHF55969.1, mutL, dinB, ssb, mfd, gyrA, SHG01286.1
DNA repair, and DNA replication: recJ, uvrD, recN, dnaB, lexA, uvrA, recA, uvrB, dnaE1, priA, topA, uvrC, recR, ybaB, dnaX-2, mutS, dnaN, dnaA, recQ-2, polA, SHF55969.1, mutL, dinB, ssb, mfd, SHG01286.1
Negative regulation by symbiont of host apoptotic process, and Von Willebrand factor, type A: SHE40843.1, SHE54029.1, SHF24821.1, SHF24845.1, SHF24874.1
DNA repair, and DNA helicase activity: recJ, uvrD, recN, dnaB, lexA, uvrA, recA, uvrB, priA, topA, uvrC, mutS, dnaN, dnaA, recQ-2, polA, mutL, dinB, mfd, SHG01286.1
Mixed, incl. Type II secretion system (T2SS), protein F, and TadE-like: SHE94267.1, SHE94299.1, SHE94340.1, SHE94381.1, SHE94418.1, SHE94456.1, SHE94493.1, SHE94531.1, SHE94567.1, SHE94602.1, SHE94638.1
Mixed, incl. Type II secretion system (T2SS), protein F, and GspD/PilQ family: SHE94299.1, SHE94340.1, SHE94418.1, SHE94456.1, SHE94493.1, SHE94531.1
DNA repair, and HRDC domain: uvrD, recN, lexA, uvrA, recA, uvrB, topA, uvrC, mutS, dnaN, recQ-2, polA, mutL, dinB, mfd
Mixed, incl. GNAT domain, and Protein of unknown function DUF2927: SHE59025.1, SHE59059.1, SHE59091.1, SHE59128.1, clpA, SHF04255.1, SHF04279.1, SHF04310.1, SHE84948.1, SHF68170.1, SHF68192.1
Mixed, incl. Peptidyl-serine acetylation, and Protein of unknown function DUF2927: SHE59025.1, SHE59059.1, SHE59091.1, SHE59128.1, clpA, SHE84948.1
Mismatch repair, and DNA-directed DNA polymerase: topA, mutS, dnaN, recQ-2, polA, mutL
Mixed, incl. Flavin reductase like domain, and Kynurenine formamidase superfamily: SHF04255.1, SHF04279.1, SHF04310.1, SHF68170.1, SHF68192.1
Mixed, incl. Metalloenzyme, and PDZ domain 6: SHF53489.1, SHF53516.1, SHF53543.1, gpmI, SHF53598.1, SHF53626.1
Mixed, incl. Regulation of pH, and Predicted permease: SHE97695.1, SHE97723.1, SHE97753.1, SHE97784.1, SHE97815.1, SHE97848.1
Mixed, incl. Signal: SHE42358.1, SHE42395.1, SHE42434.1, SHE42477.1, SHE42516.1
Mostly uncharacterized, incl. Penicillin amidase, and DUF465 superfamily: SHE58812.1, rlmI, SHE58887.1, SHF29279.1, ibpA, SHF29333.1, SHF29358.1, yddE, rluE, quiP, garR-2
Mixed, incl. Penicillin amidase, and Conserved hypothetical protein 95: SHE58812.1, rlmI, SHE58887.1, rluE, quiP, garR-2
Mixed, incl. DUF465 superfamily, and HSP20-like chaperone: SHF29279.1, ibpA, SHF29333.1, SHF29358.1, yddE
Mostly uncharacterized, incl. LOG family, and Lysin motif: SHE46762.1, SHF28074.1, SHF28110.1, SHF28203.1, SHF28232.1, SHF28261.1, motB, fas6, SHF73440.1, atm1, SHF73515.1
Mixed, incl. ChaC-like protein, and Uracil-DNA glycosylase family 4: SHF28074.1, SHF28110.1, SHF28203.1, SHF28232.1, SHF28261.1, motB
Mixed, incl. LOG family, and Lysin motif: SHE46762.1, fas6, SHF73440.1, atm1, SHF73515.1
Mixed, incl. Phospholipid transport, and Ornithine-acyl [acyl carrier protein] N-acyltransferase activity: SHE47761.1, SHE41346.1, SHE52523.1, radA, SHE52594.1, SHE52632.1, SHE52663.1, mkl, mlaE, alr, SHE56002.1, SHE59910.1, SHE65401.1, SHE65427.1, SHE65456.1, SHE65488.1, SHE98624.1, SHE98665.1, ald-2, lrp-7, mlaD, SHF68336.1, SHF96517.1, mlaA
